Thiamine metabolism - Jeotgalicoccus sp. ATCC 8456
KEGG pathway jea00730
Organism: Jeotgalicoccus sp. ATCC 8456 (Prokaryotes > Bacteria > Bacilli > Jeotgalicoccus)
Derived from the reference map by orthology, which does not show that the pathway is active here.
Class: Metabolism > Metabolism of cofactors and vitamins

## Thiamine salvage pathway, HMP/HET => TMP (module M00899, complete in this genome)
1) 5-(2-Hydroxyethyl)-4-methylthiazole => 4-Methyl-5-(2-phosphooxyethyl)thiazole. ATP + 5-(2-Hydroxyethyl)-4-methylthiazole <=> ADP + 4-Methyl-5-(2-phosphooxyethyl)thiazole (R04448, EC 2.7.1.50). Catalysed by hydroxyethylthiazole kinase: thiM (JEM45_09720).
2) New starting compound: 4-Amino-5-hydroxymethyl-2-methylpyrimidine => 4-Amino-2-methyl-5-(phosphooxymethyl)pyrimidine. ATP + 4-Amino-5-hydroxymethyl-2-methylpyrimidine <=> ADP + 4-Amino-2-methyl-5-(phosphooxymethyl)pyrimidine (R03471, EC 2.7.1.49). Catalysed by hydroxymethylpyrimidine/phosphomethylpyrimidine kinase: thiD (JEM45_09715).
3) 4-Amino-2-methyl-5-(phosphooxymethyl)pyrimidine => 4-Amino-5-hydroxymethyl-2-methylpyrimidine diphosphate. ATP + 4-Amino-2-methyl-5-(phosphooxymethyl)pyrimidine <=> ADP + 4-Amino-5-hydroxymethyl-2-methylpyrimidine diphosphate (R04509, EC 2.7.4.7). Catalysed by hydroxymethylpyrimidine/phosphomethylpyrimidine kinase: thiD.
4) 4-Amino-5-hydroxymethyl-2-methylpyrimidine diphosphate + 4-Methyl-5-(2-phosphooxyethyl)thiazole => Thiamin monophosphate. 4-Amino-5-hydroxymethyl-2-methylpyrimidine diphosphate + 4-Methyl-5-(2-phosphooxyethyl)thiazole <=> Diphosphate + Thiamin monophosphate (R03223, EC 2.5.1.3). Catalysed by thiamine-phosphate pyrophosphorylase: JEM45_09725.

## Thiamine biosynthesis, prokaryotes, AIR (+ DXP/tyrosine) => TMP/TPP (module M00127, partly present)
1) Sulfur-carrier protein => Adenylyl-[sulfur-carrier protein]. Sulfur-carrier protein + ATP <=> Adenylyl-[sulfur-carrier protein] + Diphosphate (R07459, EC 2.7.7.73). Catalysed by sulfur carrier protein ThiS adenylyltransferase: JEM45_07390.
2) Adenylyl-[sulfur-carrier protein] => Thiocarboxy-[sulfur-carrier protein]. [Enzyme]-S-sulfanylcysteine + Adenylyl-[sulfur-carrier protein] + Reduced acceptor <=> AMP + Thiocarboxy-[sulfur-carrier protein] + [Enzyme]-cysteine + Acceptor (R07461, EC 2.8.1.4). Catalysed by tRNA uracil 4-sulfurtransferase: thiI (JEM45_00965).
3) New starting compound: L-Tyrosine => Iminoglycine. Reaction R10246. No gene is listed for this step.
4) 1-Deoxy-D-xylulose 5-phosphate + Iminoglycine + Thiocarboxy-[sulfur-carrier protein] => 2-[(2R,5Z)-2-Carboxy-4-methylthiazol-5(2H)-ylidene]ethyl phosphate. 1-Deoxy-D-xylulose 5-phosphate + Iminoglycine + Thiocarboxy-[sulfur-carrier protein] <=> 2-[(2R,5Z)-2-Carboxy-4-methylthiazol-5(2H)-ylidene]ethyl phosphate + Sulfur-carrier protein + 2 H2O (R10247, EC 2.8.1.10). Catalysed by thiazole synthase: JEM45_07395.
5) 2-[(2R,5Z)-2-Carboxy-4-methylthiazol-5(2H)-ylidene]ethyl phosphate <=> 2-(2-Carboxy-4-methylthiazol-5-yl)ethyl phosphate (R09977, EC 5.3.99.10). Catalysed by thiazole tautomerase (transcriptional regulator TenI): JEM45_07405.
6) New starting compound: Aminoimidazole ribotide => 4-Amino-2-methyl-5-(phosphooxymethyl)pyrimidine. Reaction R03472. No gene is listed for this step.
7) 4-Amino-2-methyl-5-(phosphooxymethyl)pyrimidine => 4-Amino-5-hydroxymethyl-2-methylpyrimidine diphosphate. Reaction R04509 (thiD), as in step 3 of module M00899.
8) 4-Amino-5-hydroxymethyl-2-methylpyrimidine diphosphate + 2-(2-Carboxy-4-methylthiazol-5-yl)ethyl phosphate => Thiamin monophosphate. 4-Amino-5-hydroxymethyl-2-methylpyrimidine diphosphate + 2-(2-Carboxy-4-methylthiazol-5-yl)ethyl phosphate <=> Thiamin monophosphate + Diphosphate + CO2 (R10712, EC 2.5.1.3). Catalysed by thiamine-phosphate pyrophosphorylase: JEM45_09725.
9) Thiamin monophosphate => Thiamin diphosphate. Reaction R00617. No gene is listed for this step.

## Further reactions
* Thiamin monophosphate => Thiamine. Thiamin monophosphate + H2O <=> Thiamine + Orthophosphate (R02135, EC 3.1.3.100). Catalysed by ribosome biogenesis GTPase / thiamine phosphate phosphatase: rsgA (JEM45_03810).
* Thiamine => Thiamin diphosphate. ATP + Thiamine <=> AMP + Thiamin diphosphate (R00619, EC 2.7.6.2). Catalysed by thiamine pyrophosphokinase: JEM45_03800.
* Thiamin diphosphate => Thiamin monophosphate. Thiamin diphosphate + H2O <=> Thiamin monophosphate + Orthophosphate (R00615, EC 3.6.1.-). Catalysed by ribosome biogenesis GTPase / thiamine phosphate phosphatase: rsgA.
* Thiamin diphosphate => Thiamin triphosphate. Thiamin diphosphate + ADP <=> Thiamin triphosphate + AMP (R11319, EC 2.7.4.3). Catalysed by adenylate kinase: JEM45_06310.
* Thiamine => 4-Amino-5-hydroxymethyl-2-methylpyrimidine + 5-(2-Hydroxyethyl)-4-methylthiazole. Thiamine + H2O <=> 4-Amino-5-hydroxymethyl-2-methylpyrimidine + 5-(2-Hydroxyethyl)-4-methylthiazole + H+ (R02133, EC 3.5.99.2). Catalysed by thiaminase (transcriptional activator TenA): tenA (JEM45_09250).
* 4-Amino-5-aminomethyl-2-methylpyrimidine => 4-Amino-5-hydroxymethyl-2-methylpyrimidine. 4-Amino-5-aminomethyl-2-methylpyrimidine + H2O <=> 4-Amino-5-hydroxymethyl-2-methylpyrimidine + Ammonia (R09993, EC 3.5.99.2). Catalysed by thiaminase (transcriptional activator TenA): tenA.
* D-Glyceraldehyde 3-phosphate + Pyruvate => 1-Deoxy-D-xylulose 5-phosphate. Pyruvate + D-Glyceraldehyde 3-phosphate <=> 1-Deoxy-D-xylulose 5-phosphate + CO2 (R05636, EC 2.2.1.7). Catalysed by 1-deoxy-D-xylulose-5-phosphate synthase: dxs (JEM45_02175).
* [Enzyme]-cysteine + L-Cysteine => [Enzyme]-S-sulfanylcysteine. [Enzyme]-cysteine + L-Cysteine <=> [Enzyme]-S-sulfanylcysteine + L-Alanine (R07460, EC 2.8.1.7). Catalysed by cysteine desulfurase: JEM45_00960, JEM45_02670.

## Modules complete in this genome
* Thiamine salvage pathway, HMP/HET => TMP (M00899)
